Organism: Nicoliella spurrieriana SGEP1 A5, genome GCF_023380205.1 (Bacilli); 11 of 15 orthologous groups of one pathway present.

- AccA, Acetyl-CoA carboxylase alpha subunit (COG0825; EC 6.4.1.2): MOO44_RS04590 (WP_260117239.1, 257 aa)
- AccB, Biotin carboxyl carrier protein (COG0511): MOO44_RS04570 (WP_260117235.1, 141 aa), MOO44_RS06815 (WP_260116394.1, 137 aa)
- AccD, Acetyl-CoA carboxylase beta subunit (COG0777; EC 6.4.1.2): MOO44_RS04585 (WP_260117238.1, 275 aa)
- FabD, Malonyl CoA-acyl carrier protein transacylase (COG0331; EC 2.3.1.39): MOO44_RS04560 (WP_260117233.1, 300 aa)
- FabH, 3-oxoacyl-[acyl-carrier-protein] synthase III (COG0332; EC 2.3.1.41;EC 2.3.1.180): MOO44_RS04550 (WP_260117231.1, 327 aa)
- FabG, 3-oxoacyl-[acyl-carrier-protein] reductase (COG1028; EC 1.1.1.100): MOO44_RS00810 (WP_260116021.1, 258 aa), MOO44_RS01840 (WP_260117276.1, 261 aa), MOO44_RS04565 (WP_260117234.1, 244 aa), MOO44_RS04650 (WP_260117251.1, 253 aa), MOO44_RS06800 (WP_260116391.1, 256 aa), MOO44_RS08390 (WP_260116663.1, 257 aa)
- FabA, 3-hydroxymyristoyl/3-hydroxydecanoyl-[acyl carrier protein] dehydratase (COG0764; EC 4.2.1.59): MOO44_RS04575 (WP_260117236.1, 136 aa), MOO44_RS04605 (WP_260117242.1, 150 aa)
- FabI, Enoyl-[acyl-carrier-protein] reductase (COG0623; EC 1.3.1.9): MOO44_RS04595 (WP_260117240.1, 255 aa)
- FabB, 3-oxoacyl-[acyl-carrier-protein] synthase (COG0304; EC 2.3.1.41): MOO44_RS04610 (WP_260117243.1, 411 aa)
- PaaJ, Acetyl-CoA acetyltransferase (COG0183; EC 2.3.1.9): MOO44_RS03205 (WP_260116983.1, 388 aa)
- AcpP, Acyl carrier protein (COG0236): MOO44_RS04555 (WP_260117232.1, 82 aa), MOO44_RS07060 (WP_260116436.1, 79 aa)
Not found in this genome: AccC (COG0439), FadB (COG1250), CaiD (COG1024), CaiA (COG1960)

Pathway or system: Fatty acids biosynthesis.
